Organism: Oryza punctata

Inferred computationally, by protein orthology, from the curated rice pathway; names of forms and residue numbers follow that pathway's proteins.

Steps (the source gives no order):

Step 1. Conversion of L-Cys to L-Ala
Equation: a protein L-cysteine + L-Cys → L-Ala + a protein-S-sulfanylcysteine
Compartment: mitochondrial matrix
Enzyme or catalyst: OPUNC09G05580, cysteine desulfurase activity (EC 2.8.1.7)
Where:
  L-Cys = L-cysteine zwitterion
  L-Ala = L-alanine zwitterion

Step 2. protein L-cysteine+ free L-cysteine->protein-S-sulfanylcysteine+L-alanine plastidic
Equation: a protein L-cysteine + L-Cys → a protein-S-sulfanylcysteine + L-Ala
Compartment: plastid stroma
Enzyme or catalyst: OPUNC12G08070, cysteine desulfurase activity (EC 2.8.1.7)

Members (2): OPUNC09G05580, OPUNC12G08070

These steps make up the pathway: Alanine biosynthesis III
Plant Reactome R-OPU-1119319; GO: alanine biosynthetic process (GO:0006523)

Parent pathway: Amino acid biosynthesis